Lipid IV(A) biosynthesis in Gossypium gossypioides

Class: Glycolipid biosynthesis. Proteins placed by automatic annotation (unreviewed entries).

Other members. Genes: Gogos_020517 (A0A7J9CXK9)
